Ectoine biosynthesis in Amycolatopsis arida

Class: Amine and polyamine biosynthesis. Proteins placed by automatic annotation (unreviewed entries).

Sub-pathway: L-ectoine from L-aspartate 4-semialdehyde
Step 1 of 3: diaminobutyrate--2-oxoglutarate transaminase (EC 2.6.1.76). Genes: SAMN05421810_102770 (A0A1I5QV21)
  L-2,4-diaminobutanoate + 2-oxoglutarate = L-aspartate 4-semialdehyde + L-glutamate [RHEA:11160]
Step 2 of 3: diaminobutyrate acetyltransferase (EC 2.3.1.178). Genes: ectA (SAMN05421810_102771, A0A1I5QV49)
  L-2,4-diaminobutanoate + acetyl-CoA = (2S)-4-acetamido-2-aminobutanoate + CoA + H(+) [RHEA:16901]
Step 3 of 3: ectoine synthase (EC 4.2.1.108). Genes: ectC (SAMN05421810_102769, A0A1I5QVA0)
  (2S)-4-acetamido-2-aminobutanoate = L-ectoine + H2O [RHEA:17281]
